Galactose metabolism in Sistotremastrum suecicum HHB10207 ss-3

Class: Carbohydrate metabolism. Proteins placed by automatic annotation (unreviewed entries).

Member: galactokinase (EC 2.7.1.6). Genes: SISSUDRAFT_985279 (A0A166E1B2)
  alpha-D-galactose + ATP = alpha-D-galactose 1-phosphate + ADP + H(+) [RHEA:13553]
Member: UDP-glucose--hexose-1-phosphate uridylyltransferase (EC 2.7.7.12). Genes: SISSUDRAFT_1049107 (A0A166C1T7)
  alpha-D-galactose 1-phosphate + UDP-alpha-D-glucose = alpha-D-glucose 1-phosphate + UDP-alpha-D-galactose [RHEA:13989]
Member: UDP-glucose 4-epimerase (EC 5.1.3.2). Genes: SISSUDRAFT_1038772 (A0A166J170)
  UDP-alpha-D-glucose = UDP-alpha-D-galactose [RHEA:22168]
